Glutathione metabolism in Sphingomonas aurantiaca

Class: Sulfur metabolism. Proteins placed by automatic annotation (unreviewed entries).

Member: gamma-glutamyltransferase (EC 2.3.2.2); glutathione gamma-glutamate hydrolase (EC 3.4.19.13). Genes: C8J26_1585 (A0A2T5GPR9)
  an N-terminal (5-L-glutamyl)-[peptide] + an alpha-amino acid = 5-L-glutamyl amino acid + an N-terminal L-alpha-aminoacyl-[peptide] [RHEA:23904]
  an S-substituted glutathione + H2O = an S-substituted L-cysteinylglycine + L-glutamate [RHEA:59468]
  glutathione + H2O = L-cysteinylglycine + L-glutamate [RHEA:28807]
